Organism: Candidatus Hepatoplasma crinochetorum Av. Proteins placed by automatic annotation (unreviewed entries).

Sub-pathway: D-glyceraldehyde 3-phosphate and acetaldehyde from 2-deoxy-alpha-D-ribose 1-phosphate
Step 2 of 2: deoxyribose-phosphate aldolase (EC 4.1.2.4). Genes: deoC1 (X271_00466, W8GNH0)
  2-deoxy-D-ribose 5-phosphate = D-glyceraldehyde 3-phosphate + acetaldehyde [RHEA:12821]

Pathway: 2-deoxy-D-ribose 1-phosphate degradation (carbohydrate degradation) in Candidatus Hepatoplasma crinochetorum Av.
